# Apmap
Organism: Rattus norvegicus (translated from human by orthology)
Evidence: text mining, prediction, high-throughput screens or automatic expansion of pathway diagrams; not curated as such by hand
Identifier: A0A8I5ZUF8

Text-mined or predicted regulation:
Transcription factors without a cited paper, each regulates transcription of Apmap: A0A8I5ZMQ8, Esr1, Ets1, Foxa1, Gata3, Hnf4a, Tfap2c [PAZAR, DoRothEA confidence D]; E2f4 [ARACNe-GTEx, PAZAR, DoRothEA confidence D]; Hoxb7, Klf1 [ReMap, DoRothEA confidence D]; Rad21, Taf1 [ENCODE-proximal]